TGF-beta signaling pathway - Lucilia sericata (common green bottle fly)
KEGG pathway lsq04350
Organism: Lucilia sericata (common green bottle fly) (Eukaryotes > Animals > Insects > Diptera)
The steps and any description are KEGG's general ones. This genome's genes are matched to them by orthology.
Class: Environmental Information Processing > Signal transduction

The transforming growth factor-beta (TGF-beta) family members, which include TGF-betas, activins and bone morphogenetic proteins (BMPs), are structurally related secreted cytokines found in species ranging from worms and insects to mammals. A wide spectrum of cellular functions such as proliferation, apoptosis, differentiation and migration are regulated by TGF-beta family members. TGF-beta family member binds to the Type II receptor and recruits Type I, whereby Type II receptor phosphorylates and activates Type I. The Type I receptor, in turn, phosphorylates receptor-activated Smads ( R-Smads: Smad1, Smad2, Smad3, Smad5, and Smad8). Once phosphorylated, R-Smads associate with the co-mediator Smad, Smad4, and the heteromeric complex then translocates into the nucleus. In the nucleus, Smad complexes activate specific genes through cooperative interactions with other DNA-binding and coactivator (or co-repressor) proteins.

## Interactions and regulation (reference wiring, genes placed by orthology)
dpp activates tkv/sax.
tkv/sax activates Mad by phosphorylation.
tkv/sax binds wit.
sog inhibits dpp/gbb.
dpp/gbb activates wit.
Mad activates Med.
The complex of Med + Mad induces expression of emc.
rl inhibits Mad and Smox.
Smox activates Med.
l(2)k09913/119609779 [TMEM53] inhibits Mad.
MAN1 inhibits Mad and Smox.
babo activates Smox by phosphorylation.
Dad inhibits Smox and Mad.
Dad binds Smurf.
Smurf inhibits babo.
Sara dissociates from Smox.
The complex of Med + Smox activates the complex of Dp + E2f2 + 119611496 [RBL1].
The complex of Dp + E2f2 + 119611496 [RBL1] represses expression of Myc.
The complex of SkpA + Cul1 + Roc1a/119604908 [RBX1] inhibits Smox.
119602491 [SKI]/119609876 [SKI] binds the complex of Smr + HDAC1 + Sin3A.
The complex of 119602491 [SKI]/119609876 [SKI] + Smr + HDAC1 + Sin3A inhibits Med.
119611673 [TGIF1] inhibits Smox.
sax activates Smox by phosphorylation.
Rho1 activates 119599966 [ROCK1].
mts/Pp2A-29B activates S6k by dephosphorylation.

## Genes
sog (119607222): dorsal-ventral patterning protein Sog [K04657]
dpp (119605806): protein decapentaplegic [K04662]
gbb (119613270): protein 60A [K16621]
119611176: LOW QUALITY PROTEIN: A disintegrin and metalloproteinase with thrombospondin motifs 7-like [K23377]
119613739: A disintegrin and metalloproteinase with thrombospondin motifs 6-like [K23377]
tkv (119609624): bone morphogenetic protein receptor type-1B [K13578; EC 2.7.11.30]
sax (119607205): activin receptor type-1 isoform X1 [K04675; EC 2.7.11.30]
wit (119600746): uncharacterized protein LOC119600746 [K04671; EC 2.7.11.30]
babo (119601341): TGF-beta receptor type-1 isoform X1 [K04674; EC 2.7.11.30]
put (119610409): activin receptor type-2A [K13596; EC 2.7.11.30]
Mad (119607546): LOW QUALITY PROTEIN: protein mothers against dpp [K04676]
Smox (119610762): mothers against decapentaplegic homolog 3 [K23605]
Med (119604053): mothers against decapentaplegic homolog 4 isoform X1 [K04501]
Dad (119616289): uncharacterized protein LOC119616289 [K04677]
Smurf (119608645): E3 ubiquitin-protein ligase Smurf1 [K04678; EC 2.3.2.26]
Sara (119599596): zinc finger FYVE domain-containing protein 9 isoform X1 [K04679]
Roc1a (119604129): RING-box protein 1A [K03868; EC 2.3.2.32]
119604908: RING-box protein 1A-like [K03868; EC 2.3.2.32]
Cul1 (119605495): cullin homolog 1 [K03347]
SkpA (119604124): S-phase kinase-associated protein 1 [K03094]
rl (119610566): mitogen-activated protein kinase ERK-A [K04371; EC 2.7.11.24]
l(2)k09913 (119608270): uncharacterized protein LOC119608270 isoform X1 [K28359]
119609779: transmembrane protein 53 [K28359]
MAN1 (119611669): inner nuclear membrane protein Man1 [K19410]
Rho1 (119609855): LOW QUALITY PROTEIN: ras-like GTP-binding protein Rho1 [K04513]
119599966: rho-associated protein kinase 1 isoform X1 [K04514; EC 2.7.11.39]
Pp2A-29B (119613764): serine/threonine-protein phosphatase PP2A 65 kDa regulatory subunit isoform X1 [K03456]
mts (119607042): serine/threonine-protein phosphatase PP2A [K04382; EC 3.1.3.16]
S6k (119602571): LOW QUALITY PROTEIN: ribosomal protein S6 kinase beta-1 [K04688; EC 2.7.11.1]
emc (119608744): protein extra-macrochaetae [K17696]
119611496: retinoblastoma family protein [K04681]
E2f2 (119609825): transcription factor E2F2 [K04682]
Dp (119605688): transcription factor Dp [K04683]
nej (119605210): histone acetyltransferase p300 [K04498; EC 2.3.1.48]
119602491: putative mediator of RNA polymerase II transcription subunit 26 [K26503]
119609876: ski oncogene-like isoform X1 [K26503]
Sin3A (119610251): paired amphipathic helix protein Sin3a isoform X1 [K11644]
HDAC1 (119603209): histone deacetylase HDAC1 [K06067; EC 3.5.1.98]
Smr (119609032): uncharacterized protein LOC119609032 isoform X1 [K04650]
119611673: putative iroquois-class homeodomain protein irx-1 isoform X1 [K19383]
Myc (119616068): myc protein [K04377]
